S-adenosyl-L-methionine biosynthesis in Thermodesulfitimonas autotrophica

Class: Amino-acid biosynthesis. Proteins placed by automatic annotation (unreviewed entries).

Sub-pathway: S-adenosyl-L-methionine from L-methionine
Step 1 of 1: methionine adenosyltransferase (EC 2.5.1.6). Genes: metK (EDD75_1519, A0A3N5AQS7)
  L-methionine + ATP + H2O = S-adenosyl-L-methionine + phosphate + diphosphate [RHEA:21080]
